Organism: Pseudonocardia bannensis. Proteins placed by automatic annotation (unreviewed entries).

Sub-pathway: NH(3) and pyruvate from L-alanine
Step 1 of 1: alanine dehydrogenase (EC 1.4.1.1). Genes: ald (HF519_13505, A0A848DIP3), ald (HF519_19065, A0A848DM79)
  L-alanine + NAD(+) + H2O = pyruvate + NH4(+) + NADH + H(+) [RHEA:18405]

Pathway: L-alanine degradation via dehydrogenase pathway (amino-acid degradation) in Pseudonocardia bannensis.
